AGORA2 Brevibacillus agri BAB 2500: Citric acid cycle
Organism: Brevibacillus agri BAB 2500
22 reactions and 25 genes.

1. succinate dehyrdogenase (SUCD4), EC 1.3.99.1
   FADH2 + Ubiquinone-8 <=> FAD + Ubiquinol-8  (cytosol)
   Genes: ((g.25856.CDS.4998) and (g.25856.CDS.4492)) or ((g.25856.CDS.4648))

2. aconitase (half-reaction A, Citrate hydro-lyase) (ACONTa), EC 4.2.1.3
   Citrate <=> cis-Aconitate + H2O  (cytosol)
   Genes: g.25856.CDS.1497

3. aconitase (half-reaction B, Isocitrate hydro-lyase) (ACONTb), EC 4.2.1.3
   cis-Aconitate + H2O <=> Isocitrate  (cytosol)
   Genes: g.25856.CDS.1497

4. Isocitrate Dehydrogenase (NADP) (ICDHy), EC 1.1.1.42
   Isocitrate + NADP+ => 2-Oxoglutarate + CO2 + NADPH  (cytosol)
   Genes: 1246477.3.4408_7.peg

5. 2-oxoglutarate synthase (rev) (OOR2r), EC 1.2.7.3
   CO2 + Reduced ferredoxin + Succinyl-CoA <=> 2-Oxoglutarate + CoA + Oxidized ferredoxin + H+  (cytosol)
   Genes: 1246477.3.4835_14.peg or 1246477.3.4836_15.peg

6. Isocitrate lyase (ICL), EC 4.1.3.1
   Isocitrate => glyoxylate + Succinate  (cytosol)
   Genes: 1246477.3.3851_41.peg

7. succinate dehydrogenase (SUCD1i)
   FAD + Succinate => FADH2 + Fumarate  (cytosol)

8. fumarate reductase (FRD2), EC 1.3.99.1
   Fumarate + Menaquinol 8 => Menaquinone 8 + Succinate  (cytosol)
   Genes: 1246477.3.4478_23.peg or 1246477.3.4479_22.peg

9. Malate dehydrogenase (menaquinone 8 as acceptor) (MDH3), EC 1.1.5.4
   L-malate + Menaquinone 8 => Menaquinol 8 + Oxaloacetate  (cytosol)
   Genes: 1246477.3.2265_40.peg

10. citrate synthase (CS), EC 2.3.3.1, 2.3.3.16, 2.3.3.3
   Acetyl-CoA + H2O + Oxaloacetate => Citrate + CoA + H+  (cytosol)

11. Oxaloacetate synthase, reversible (OAASr), EC 2.3.3.1, 2.3.3.3, 4.1.3.7
   Citrate + CoA + H+ <=> Acetyl-CoA + H2O + Oxaloacetate  (cytosol)
   Genes: 1246477.3.4048.peg or 1246477.3.4409.peg

12. Malate Dehydrogenase (MDH), EC 1.1.1.299, 1.1.1.37
   L-malate + NAD+ <=> H+ + NADH + Oxaloacetate  (cytosol)
   Genes: 1246477.3.4407_38.peg or 1246477.3.4893_38.peg or 1246477.3.565_38.peg

13. ITP oxaloacetate carboxy lyase adding ITP phosphoenolpyruvate forming, irreversible (OAACLi)
   ITP(3-) + Oxaloacetate => CO2 + IDP(3-) + Phosphoenolpyruvate  (cytosol)
   Genes: g.25856.CDS.2669

14. phosphoenolpyruvate carboxykinase (PPCK), EC 4.1.1.49
   ATP + Oxaloacetate => ADP + CO2 + Phosphoenolpyruvate  (cytosol)
   Genes: 1246477.3.45_20.peg

15. succinate dehydrogenase (irreversible) (menaquinone8) (SUCDimq)
   Menaquinone 8 + Succinate => Fumarate + Menaquinol 8  (cytosol)
   Genes: 1246477.3.4480_32.peg

16. fumarate reductase (FRD3), EC 1.3.99.1
   2-Demethylmenaquinol 8 + Fumarate => 2-Demethylmenaquinone 8 + Succinate  (cytosol)
   Genes: 1246477.3.4478_23.peg or 1246477.3.4479_22.peg

17. succinate dehydrogenase (irreversible) (SUCDi), EC 1.3.5.2
   Ubiquinone-8 + Succinate => Fumarate + Ubiquinol-8  (cytosol)
   Genes: 1246477.3.4480_32.peg

18. fumarate reductase (FRD7), EC 1.3.99.1
   Fumarate + Ubiquinol-8 => Ubiquinone-8 + Succinate  (cytosol)

19. succinyl-CoA synthetase (ADP-forming) (SUCOAS), EC 6.2.1.5
   ATP + CoA + Succinate <=> ADP + phosphate + Succinyl-CoA  (cytosol)
   Genes: 1246477.3.4182_20.peg or 1246477.3.4183_21.peg

20. Fumarase (FUM), EC 4.2.1.2
   Fumarate + H2O <=> L-malate  (cytosol)
   Genes: 1246477.3.1986_36.peg or 1246477.3.3495_34.peg or 1246477.3.3496_34.peg

21. (S)-Malate:FAD oxidoreductase, irreversible (MALFADOi)
   FAD + L-malate => FADH2 + Oxaloacetate  (cytosol)
   Genes: g.25856.CDS.2900

22. Malate dehydrogenase (ubiquinone 8 as acceptor) (MDH2), EC 1.1.5.4
   L-malate + Ubiquinone-8 => Oxaloacetate + Ubiquinol-8  (cytosol)
   Genes: 1246477.3.2265_40.peg